A KEGG organism pathway
Organism: Bombus impatiens (common eastern bumble bee) (Eukaryotes > Animals > Insects > Hymenoptera)
The steps and any description are KEGG's general ones. This genome's genes are matched to them by orthology.

[Reaction sequence 1]
1. GDP-mannose => GDP-4-dehydro-6-deoxy-D-mannose. GDP-mannose <=> GDP-4-dehydro-6-deoxy-D-mannose + H2O (R00888, EC 4.2.1.47). Catalysed by GDPmannose 4,6-dehydratase: Gmd (100741767).
2. GDP-4-dehydro-6-deoxy-D-mannose => GDP-L-fucose. GDP-L-fucose + NADP+ <=> GDP-4-dehydro-6-deoxy-D-mannose + NADPH + H+ (R05692, EC 1.1.1.271). Catalysed by GDP-L-fucose synthase: Gmer (100746636).

[Further reactions]
- UDP-glucose => UDP-glucuronate. UDP-glucose + H2O + 2 NAD+ <=> UDP-glucuronate + 2 NADH + 2 H+ (R00286, EC 1.1.1.22). Catalysed by UDPglucose 6-dehydrogenase: sgl (100740573).
- N-Acetylneuraminate 9-phosphate => N-Acetylneuraminate. N-Acetylneuraminate 9-phosphate + H2O <=> N-Acetylneuraminate + Orthophosphate (R01805, EC 3.1.3.29). Catalysed by N-acylneuraminate-9-phosphatase: 100748175.
- D-Mannose 1-phosphate <=> GDP-mannose. GTP + D-Mannose 1-phosphate <=> Diphosphate + GDP-mannose (R00885, EC 2.7.7.13). Catalysed by mannose-1-phosphate guanylyltransferase: Gmppa (100744911), Gmppb (100748209).
- Ferricytochrome b5 => Ferrocytochrome b5. NADH + 2 Ferricytochrome b5 <=> NAD+ + 2 Ferrocytochrome b5 + H+ (R00100, EC 1.6.2.2). Catalysed by cytochrome-b5 reductase: 100741086, 100746754, 100750182.
- N-Acetylneuraminate => N-Acetyl-D-mannosamine. N-Acetylneuraminate <=> N-Acetyl-D-mannosamine + Pyruvate (R01811, EC 4.1.3.3). Catalysed by N-acetylneuraminate lyase: 100747751.
- D-Glucose 1-phosphate <=> UDP-glucose. UTP + D-Glucose 1-phosphate <=> Diphosphate + UDP-glucose (R00289, EC 2.7.7.9). Catalysed by UTP--glucose-1-phosphate uridylyltransferase: UGP (100746033).
- N-Acetyl-alpha-D-glucosamine 1-phosphate => UDP-N-acetyl-alpha-D-glucosamine. UTP + N-Acetyl-alpha-D-glucosamine 1-phosphate <=> Diphosphate + UDP-N-acetyl-alpha-D-glucosamine (R00416, EC 2.7.7.23). Catalysed by UDP-N-acetylglucosamine/UDP-N-acetylgalactosamine diphosphorylase: mmy (100747964).

The pathway described above: O-Antigen nucleotide sugar biosynthesis - Bombus impatiens (common eastern bumble bee)
KEGG pathway bim00541
Class: Metabolism > Glycan biosynthesis and metabolism

[Modules complete in this genome]
- GDP-L-Fuc biosynthesis, GDP-Man => GDP-L-Fuc (M01016)
